PpGpp biosynthesis in Candidatus Reidiella endopervernicosa

Class: Purine metabolism. Proteins placed by automatic annotation (unreviewed entries).

Sub-pathway: ppGpp from GDP
Step 1 of 1: guanosine-3',5'-bis(diphosphate) 3'-diphosphatase (EC 3.1.7.2). Genes: spoT (HUE57_04920, A0A6N0HU63), relA (HUE57_17415, A0A6N0HZX5)
  guanosine 3',5'-bis(diphosphate) + H2O = GDP + diphosphate + H(+) [RHEA:14253]
